Regulon: LOC104810124 targets (part 2 of 2)
Species: Tarenaya hassleriana
Database: PlantRegMap
Product: dehydration-responsive element-binding protein 2C
Method: promoter scan with the factor's binding motif, no further support

Genes with the motif in their promoter, continued:
LOC104813351, LOC104813357, LOC104813360, LOC104813361, LOC104813387, LOC104813392, LOC104813407, LOC104813436, LOC104813457, LOC104813473, LOC104813479, LOC104813486, LOC104813488, LOC104813509, LOC104813519, LOC104813526, LOC104813528, LOC104813540, LOC104813578, LOC104813581, LOC104813584, LOC104813597, LOC104813620, LOC104813623, LOC104813673,
LOC104813675, LOC104813680, LOC104813681, LOC104813692, LOC104813735, LOC104813771, LOC104813780, LOC104813814, LOC104813822, LOC104813834, LOC104813851, LOC104813874, LOC104813889, LOC104813923, LOC104813936, LOC104813994, LOC104814006, LOC104814021, LOC104814035, LOC104814039, LOC104814052, LOC104814063, LOC104814093, LOC104814095, LOC104814106,
LOC104814113, LOC104814127, LOC104814128, LOC104814134, LOC104814163, LOC104814176, LOC104814183, LOC104814194, LOC104814197, LOC104814204, LOC104814206, LOC104814232, LOC104814276, LOC104814283, LOC104814320, LOC104814340, LOC104814361, LOC104814366, LOC104814368, LOC104814396, LOC104814398, LOC104814404, LOC104814408, LOC104814410, LOC104814436,
LOC104814441, LOC104814443, LOC104814449, LOC104814462, LOC104814464, LOC104814488, LOC104814497, LOC104814527, LOC104814528, LOC104814542, LOC104814567, LOC104814570, LOC104814572, LOC104814573, LOC104814574, LOC104814601, LOC104814619, LOC104814631, LOC104814632, LOC104814645, LOC104814664, LOC104814678, LOC104814679, LOC104814680, LOC104814682,
LOC104814694, LOC104814697, LOC104814701, LOC104814729, LOC104814738, LOC104814747, LOC104814768, LOC104814769, LOC104814805, LOC104814807, LOC104814812, LOC104814843, LOC104814850, LOC104814860, LOC104814861, LOC104814864, LOC104814875, LOC104814912, LOC104814926, LOC104814935, LOC104814942, LOC104814943, LOC104814950, LOC104814951, LOC104814952,
LOC104814957, LOC104814981, LOC104814983, LOC104814986, LOC104814993, LOC104814996, LOC104815015, LOC104815024, LOC104815033, LOC104815040, LOC104815042, LOC104815073, LOC104815089, LOC104815091, LOC104815093, LOC104815116, LOC104815124, LOC104815134, LOC104815142, LOC104815152, LOC104815153, LOC104815174, LOC104815183, LOC104815186, LOC104815190,
LOC104815195, LOC104815204, LOC104815210, LOC104815213, LOC104815226, LOC104815233, LOC104815236, LOC104815283, LOC104815293, LOC104815295, LOC104815319, LOC104815349, LOC104815355, LOC104815360, LOC104815364, LOC104815365, LOC104815392, LOC104815399, LOC104815417, LOC104815418, LOC104815419, LOC104815420, LOC104815446, LOC104815447, LOC104815451,
LOC104815455, LOC104815468, LOC104815470, LOC104815493, LOC104815499, LOC104815503, LOC104815506, LOC104815512, LOC104815519, LOC104815539, LOC104815552, LOC104815582, LOC104815588, LOC104815589, LOC104815606, LOC104815621, LOC104815632, LOC104815641, LOC104815645, LOC104815652, LOC104815655, LOC104815702, LOC104815732, LOC104815753, LOC104815758,
LOC104815764, LOC104815777, LOC104815796, LOC104815809, LOC104815824, LOC104815832, LOC104815839, LOC104815840, LOC104815848, LOC104815866, LOC104815868, LOC104815889, LOC104815890, LOC104815892, LOC104815898, LOC104815902, LOC104815917, LOC104815920, LOC104815921, LOC104815925, LOC104815927, LOC104815943, LOC104815951, LOC104815960, LOC104815962,
LOC104815972, LOC104815976, LOC104815985, LOC104815990, LOC104816024, LOC104816033, LOC104816043, LOC104816049, LOC104816061, LOC104816064, LOC104816068, LOC104816073, LOC104816084, LOC104816087, LOC104816089, LOC104816092, LOC104816093, LOC104816097, LOC104816099, LOC104816105, LOC104816115, LOC104816122, LOC104816135, LOC104816156, LOC104816164,
LOC104816167, LOC104816168, LOC104816176, LOC104816180, LOC104816181, LOC104816182, LOC104816201, LOC104816223, LOC104816224, LOC104816231, LOC104816235, LOC104816242, LOC104816266, LOC104816314, LOC104816327, LOC104816342, LOC104816350, LOC104816353, LOC104816364, LOC104816380, LOC104816394, LOC104816471, LOC104816495, LOC104816497, LOC104816501,
LOC104816509, LOC104816526, LOC104816528, LOC104816532, LOC104816536, LOC104816539, LOC104816543, LOC104816544, LOC104816546, LOC104816557, LOC104816561, LOC104816576, LOC104816605, LOC104816617, LOC104816619, LOC104816634, LOC104816636, LOC104816647, LOC104816660, LOC104816662, LOC104816667, LOC104816674, LOC104816682, LOC104816709, LOC104816710,
LOC104816724, LOC104816740, LOC104816742, LOC104816782, LOC104816811, LOC104816820, LOC104816822, LOC104816823, LOC104816829, LOC104816848, LOC104816872, LOC104816917, LOC104816933, LOC104816934, LOC104816948, LOC104816951, LOC104816965, LOC104816972, LOC104816995, LOC104816997, LOC104816998, LOC104817013, LOC104817015, LOC104817027, LOC104817039,
LOC104817040, LOC104817043, LOC104817046, LOC104817048, LOC104817071, LOC104817088, LOC104817097, LOC104817102, LOC104817118, LOC104817126, LOC104817127, LOC104817166, LOC104817168, LOC104817178, LOC104817183, LOC104817195, LOC104817197, LOC104817205, LOC104817206, LOC104817219, LOC104817238, LOC104817240, LOC104817253, LOC104817265, LOC104817266,
LOC104817274, LOC104817316, LOC104817338, LOC104817353, LOC104817367, LOC104817371, LOC104817397, LOC104817401, LOC104817414, LOC104817439, LOC104817448, LOC104817453, LOC104817474, LOC104817480, LOC104817481, LOC104817484, LOC104817486, LOC104817497, LOC104817498, LOC104817503, LOC104817505, LOC104817517, LOC104817518, LOC104817538, LOC104817555,
LOC104817556, LOC104817561, LOC104817589, LOC104817596, LOC104817625, LOC104817627, LOC104817633, LOC104817642, LOC104817646, LOC104817664, LOC104817665, LOC104817669, LOC104817674, LOC104817678, LOC104817687, LOC104817696, LOC104817707, LOC104817720, LOC104817721, LOC104817731, LOC104817759, LOC104817766, LOC104817780, LOC104817783, LOC104817784,
LOC104817791, LOC104817799, LOC104817801, LOC104817822, LOC104817826, LOC104817837, LOC104817856, LOC104817861, LOC104817867, LOC104817873, LOC104817906, LOC104817916, LOC104817943, LOC104817968, LOC104817973, LOC104817979, LOC104817980, LOC104817981, LOC104817982, LOC104818002, LOC104818025, LOC104818030, LOC104818031, LOC104818032, LOC104818048,
LOC104818050, LOC104818056, LOC104818057, LOC104818065, LOC104818068, LOC104818101, LOC104818103, LOC104818105, LOC104818115, LOC104818120, LOC104818127, LOC104818129, LOC104818136, LOC104818140, LOC104818142, LOC104818166, LOC104818176, LOC104818183, LOC104818186, LOC104818193, LOC104818201, LOC104818222, LOC104818223, LOC104818224, LOC104818255,
LOC104818268, LOC104818275, LOC104818286, LOC104818290, LOC104818291, LOC104818295, LOC104818331, LOC104818342, LOC104818344, LOC104818349, LOC104818358, LOC104818365, LOC104818372, LOC104818389, LOC104818426, LOC104818433, LOC104818435, LOC104818436, LOC104818437, LOC104818440, LOC104818446, LOC104818460, LOC104818463, LOC104818478, LOC104818482,
LOC104818483, LOC104818485, LOC104818494, LOC104818502, LOC104818512, LOC104818513, LOC104818516, LOC104818524, LOC104818525, LOC104818528, LOC104818529, LOC104818530, LOC104818547, LOC104818551, LOC104818558, LOC104818579, LOC104818594, LOC104818595, LOC104818625, LOC104818635, LOC104818636, LOC104818639, LOC104818642, LOC104818648, LOC104818660,
LOC104818662, LOC104818668, LOC104818679, LOC104818689, LOC104818693, LOC104818695, LOC104818698, LOC104818720, LOC104818727, LOC104818759, LOC104818760, LOC104818766, LOC104818770, LOC104818788, LOC104818790, LOC104818802, LOC104818804, LOC104818820, LOC104818823, LOC104818830, LOC104818841, LOC104818844, LOC104818868, LOC104818871, LOC104818873,
LOC104818887, LOC104818926, LOC104818938, LOC104818963, LOC104818964, LOC104818987, LOC104818988, LOC104819002, LOC104819017, LOC104819024, LOC104819036, LOC104819037, LOC104819057, LOC104819061, LOC104819092, LOC104819104, LOC104819121, LOC104819128, LOC104819151, LOC104819181, LOC104819184, LOC104819204, LOC104819217, LOC104819218, LOC104819224,
LOC104819233, LOC104819237, LOC104819239, LOC104819241, LOC104819248, LOC104819250, LOC104819251, LOC104819255, LOC104819259, LOC104819271, LOC104819307, LOC104819318, LOC104819322, LOC104819326, LOC104819337, LOC104819361, LOC104819362, LOC104819374, LOC104819375, LOC104819389, LOC104819392, LOC104819402, LOC104819405, LOC104819414, LOC104819422,
LOC104819427, LOC104819428, LOC104819432, LOC104819505, LOC104819507, LOC104819529, LOC104819541, LOC104819558, LOC104819570, LOC104819573, LOC104819577, LOC104819591, LOC104819594, LOC104819652, LOC104819654, LOC104819676, LOC104819699, LOC104819724, LOC104819775, LOC104819795, LOC104819797, LOC104819820, LOC104819825, LOC104819839, LOC104819845,
LOC104819847, LOC104819864, LOC104819867, LOC104819896, LOC104819909, LOC104819917, LOC104819922, LOC104819928, LOC104819965, LOC104819991, LOC104820010, LOC104820018, LOC104820026, LOC104820029, LOC104820034, LOC104820052, LOC104820080, LOC104820086, LOC104820087, LOC104820088, LOC104820096, LOC104820103, LOC104820105, LOC104820110, LOC104820114,
LOC104820127, LOC104820138, LOC104820139, LOC104820153, LOC104820165, LOC104820169, LOC104820173, LOC104820180, LOC104820195, LOC104820199, LOC104820203, LOC104820209, LOC104820211, LOC104820216, LOC104820228, LOC104820232, LOC104820247, LOC104820248, LOC104820257, LOC104820265, LOC104820266, LOC104820309, LOC104820314, LOC104820324, LOC104820345,
LOC104820360, LOC104820361, LOC104820363, LOC104820367, LOC104820377, LOC104820387, LOC104820401, LOC104820431, LOC104820433, LOC104820434, LOC104820439, LOC104820441, LOC104820442, LOC104820445, LOC104820447, LOC104820448, LOC104820474, LOC104820475, LOC104820496, LOC104820501, LOC104820511, LOC104820512, LOC104820513, LOC104820518, LOC104820538,
LOC104820549, LOC104820558, LOC104820562, LOC104820574, LOC104820589, LOC104820599, LOC104820618, LOC104820620, LOC104820629, LOC104820637, LOC104820639, LOC104820651, LOC104820681, LOC104820684, LOC104820693, LOC104820695, LOC104820703, LOC104820717, LOC104820718, LOC104820721, LOC104820735, LOC104820741, LOC104820748, LOC104820749, LOC104820761,
LOC104820762, LOC104820766, LOC104820773, LOC104820776, LOC104820784, LOC104820811, LOC104820835, LOC104820849, LOC104820853, LOC104820857, LOC104820867, LOC104820871, LOC104820879, LOC104820884, LOC104820893, LOC104820911, LOC104820916, LOC104820924, LOC104820928, LOC104820941, LOC104820980, LOC104820988, LOC104821008, LOC104821013, LOC104821028,
LOC104821035, LOC104821041, LOC104821046, LOC104821066, LOC104821070, LOC104821074, LOC104821090, LOC104821102, LOC104821113, LOC104821131, LOC104821136, LOC104821150, LOC104821157, LOC104821162, LOC104821170, LOC104821172, LOC104821174, LOC104821188, LOC104821190, LOC104821198, LOC104821218, LOC104821224, LOC104821228, LOC104821261, LOC104821288,
LOC104821289, LOC104821299, LOC104821301, LOC104821314, LOC104821315, LOC104821332, LOC104821336, LOC104821339, LOC104821341, LOC104821344, LOC104821345, LOC104821362, LOC104821371, LOC104821379, LOC104821383, LOC104821384, LOC104821388, LOC104821432, LOC104821438, LOC104821445, LOC104821465, LOC104821469, LOC104821481, LOC104821506, LOC104821530,
LOC104821547, LOC104821557, LOC104821562, LOC104821570, LOC104821574, LOC104821590, LOC104821602, LOC104821611, LOC104821614, LOC104821641, LOC104821642, LOC104821646, LOC104821647, LOC104821682, LOC104821689, LOC104821700, LOC104821704, LOC104821721, LOC104821722, LOC104821723, LOC104821729, LOC104821734, LOC104821746, LOC104821752, LOC104821758,
LOC104821782, LOC104821785, LOC104821790, LOC104821792, LOC104821822, LOC104821832, LOC104821850, LOC104821863, LOC104821870, LOC104821875, LOC104821911, LOC104821913, LOC104821914, LOC104821931, LOC104821950, LOC104821967, LOC104821989, LOC104821996, LOC104822003, LOC104822015, LOC104822019, LOC104822021, LOC104822033, LOC104822043, LOC104822044,
LOC104822067, LOC104822098, LOC104822118, LOC104822138, LOC104822152, LOC104822154, LOC104822189, LOC104822191, LOC104822192, LOC104822208, LOC104822216, LOC104822219, LOC104822237, LOC104822239, LOC104822240, LOC104822243, LOC104822247, LOC104822255, LOC104822295, LOC104822303, LOC104822304, LOC104822314, LOC104822362, LOC104822419, LOC104822426,
LOC104822432, LOC104822433, LOC104822448, LOC104822497, LOC104822501, LOC104822515, LOC104822519, LOC104822522, LOC104822539, LOC104822555, LOC104822564, LOC104822618, LOC104822627, LOC104822631, LOC104822636, LOC104822650, LOC104822657, LOC104822670, LOC104822674, LOC104822675, LOC104822677, LOC104822680, LOC104822700, LOC104822722, LOC104822728,
LOC104822737, LOC104822755, LOC104822756, LOC104822757, LOC104822760, LOC104822762, LOC104822764, LOC104822770, LOC104822776, LOC104822802, LOC104822803, LOC104822805, LOC104822816, LOC104822821, LOC104822836, LOC104822849, LOC104822853, LOC104822861, LOC104822863, LOC104822864, LOC104822870, LOC104822871, LOC104822873, LOC104822884, LOC104822906,
LOC104822927, LOC104822928, LOC104822942, LOC104822944, LOC104822972, LOC104822984, LOC104822986, LOC104822997, LOC104823002, LOC104823007, LOC104823012, LOC104823022, LOC104823025, LOC104823046, LOC104823056, LOC104823067, LOC104823069, LOC104823076, LOC104823077, LOC104823081, LOC104823088, LOC104823102, LOC104823110, LOC104823111, LOC104823112,
LOC104823119, LOC104823121, LOC104823150, LOC104823157, LOC104823165, LOC104823168, LOC104823183, LOC104823187, LOC104823209, LOC104823221, LOC104823226, LOC104823252, LOC104823262, LOC104823272, LOC104823283, LOC104823304, LOC104823306, LOC104823308, LOC104823313, LOC104823315, LOC104823320, LOC104823340, LOC104823349, LOC104823359, LOC104823366,
LOC104823377, LOC104823388, LOC104823401, LOC104823419, LOC104823425, LOC104823432, LOC104823438, LOC104823447, LOC104823448, LOC104823452, LOC104823458, LOC104823469, LOC104823473, LOC104823495, LOC104823498, LOC104823503, LOC104823508, LOC104823519, LOC104823526, LOC104823539, LOC104823543, LOC104823564, LOC104823572, LOC104823573, LOC104823578,
LOC104823582, LOC104823586, LOC104823602, LOC104823610, LOC104823612, LOC104823616, LOC104823622, LOC104823651, LOC104823654, LOC104823656, LOC104823663, LOC104823675, LOC104823676, LOC104823687, LOC104823696, LOC104823731, LOC104823736, LOC104823737, LOC104823747, LOC104823751, LOC104823752, LOC104823755, LOC104823765, LOC104823772, LOC104823799,
LOC104823801, LOC104823824, LOC104823826, LOC104823860, LOC104823926, LOC104823941, LOC104823959, LOC104823986, LOC104823998, LOC104824001, LOC104824005, LOC104824007, LOC104824009, LOC104824014, LOC104824019, LOC104824034, LOC104824046, LOC104824058, LOC104824060, LOC104824078, LOC104824079, LOC104824094, LOC104824100, LOC104824124, LOC104824125,
LOC104824163, LOC104824164, LOC104824188, LOC104824190, LOC104824191, LOC104824214, LOC104824219, LOC104824225, LOC104824226, LOC104824227, LOC104824243, LOC104824266, LOC104824267, LOC104824282, LOC104824283, LOC104824299, LOC104824313, LOC104824314, LOC104824331, LOC104824354, LOC104824377, LOC104824387, LOC104824391, LOC104824409, LOC104824411,
LOC104824421, LOC104824426, LOC104824428, LOC104824456, LOC104824485, LOC104824502, LOC104824520, LOC104824527, LOC104824533, LOC104824539, LOC104824541, LOC104824542, LOC104824554, LOC104824574, LOC104824575, LOC104824599, LOC104824620, LOC104824631, LOC104824633, LOC104824643, LOC104824648, LOC104824651, LOC104824661, LOC104824663, LOC104824665,
LOC104824669, LOC104824671, LOC104824672, LOC104824689, LOC104824690, LOC104824695, LOC104824736, LOC104824748, LOC104824761, LOC104824774, LOC104824777, LOC104824779, LOC104824784, LOC104824785, LOC104824787, LOC104824789, LOC104824792, LOC104824813, LOC104824814, LOC104824843, LOC104824877, LOC104824882, LOC104824893, LOC104824894, LOC104824903,
LOC104824954, LOC104824961, LOC104824968, LOC104824998, LOC104825005, LOC104825006, LOC104825010, LOC104825012, LOC104825013, LOC104825027, LOC104825030, LOC104825032, LOC104825096, LOC104825098, LOC104825138, LOC104825150, LOC104825194, LOC104825195, LOC104825200, LOC104825201, LOC104825223, LOC104825236, LOC104825250, LOC104825258, LOC104825265,
LOC104825275, LOC104825305, LOC104825307, LOC104825315, LOC104825316, LOC104825321, LOC104825328, LOC104825330, LOC104825338, LOC104825342, LOC104825344, LOC104825345, LOC104825348, LOC104825349, LOC104825350, LOC104825367, LOC104825380, LOC104825390, LOC104825413, LOC104825416, LOC104825417, LOC104825430, LOC104825439, LOC104825449, LOC104825450,
LOC104825451, LOC104825456, LOC104825489, LOC104825498, LOC104825506, LOC104825508, LOC104825513, LOC104825535, LOC104825559, LOC104825588, LOC104825616, LOC104825620, LOC104825622, LOC104825642, LOC104825656, LOC104825661, LOC104825679, LOC104825686, LOC104825714, LOC104825718, LOC104825727, LOC104825733, LOC104825734, LOC104825745, LOC104825759,
LOC104825770, LOC104825785, LOC104825794, LOC104825815, LOC104825816, LOC104825820, LOC104825828, LOC104825844, LOC104825848, LOC104825871, LOC104825894, LOC104825896, LOC104825897, LOC104825900, LOC104825908, LOC104825909, LOC104825913, LOC104825915, LOC104825952, LOC104825953, LOC104825959, LOC104825963, LOC104825965, LOC104825967, LOC104825977,
LOC104825978, LOC104825979, LOC104825984, LOC104825988, LOC104825998, LOC104825999, LOC104826006, LOC104826027, LOC104826035, LOC104826036, LOC104826069, LOC104826076, LOC104826093, LOC104826124, LOC104826138, LOC104826155, LOC104826162, LOC104826171, LOC104826183, LOC104826224, LOC104826227, LOC104826244, LOC104826245, LOC104826249, LOC104826266,
LOC104826268, LOC104826282, LOC104826288, LOC104826298, LOC104826309, LOC104826317, LOC104826328, LOC104826331, LOC104826332, LOC104826333, LOC104826342, LOC104826343, LOC104826359, LOC104826365, LOC104826374, LOC104826378, LOC104826388, LOC104826401, LOC104826404, LOC104826405, LOC104826431, LOC104826443, LOC104826447, LOC104826454, LOC104826457,
LOC104826498, LOC104826504, LOC104826552, LOC104826560, LOC104826568, LOC104826570, LOC104826574, LOC104826579, LOC104826594, LOC104826602, LOC104826621, LOC104826622, LOC104826630, LOC104826645, LOC104826646, LOC104826653, LOC104826697, LOC104826718, LOC104826748, LOC104826753, LOC104826774, LOC104826775, LOC104826777, LOC104826779, LOC104826784,
LOC104826793, LOC104826794, LOC104826816, LOC104826837, LOC104826851, LOC104826852, LOC104826865, LOC104826871, LOC104826889, LOC104826916, LOC104826921, LOC104826931, LOC104826940, LOC104826959, LOC104826961, LOC104826978, LOC104826984, LOC104826997, LOC104826998, LOC104827002, LOC104827007, LOC104827015, LOC104827037, LOC104827041, LOC104827045,
LOC104827067, LOC104827071, LOC104827073, LOC104827074, LOC104827083, LOC104827093, LOC104827096, LOC104827098, LOC104827106, LOC104827108, LOC104827144, LOC104827145, LOC104827162, LOC104827165, LOC104827174, LOC104827193, LOC104827203, LOC104827204, LOC104827218, LOC104827226, LOC104827231, LOC104827234, LOC104827239, LOC104827241, LOC104827242,
LOC104827244, LOC104827251, LOC104827273, LOC104827279, LOC104827286, LOC104827310, LOC104827311, LOC104827335, LOC104827339, LOC104827341, LOC104827342, LOC104827349, LOC104827353, LOC104827367, LOC104827374, LOC104827384, LOC104827390, LOC104827402, LOC104827411, LOC104827420, LOC104827436, LOC104827444, LOC104827453, LOC104827477, LOC104827484,
LOC104827491, LOC104827512, LOC104827520, LOC104827533, LOC104827559, LOC104827571, LOC104827572, LOC104827573, LOC104827574, LOC104827575, LOC104827578, LOC104827579, LOC104827599, LOC104827603, LOC104827653, LOC104827662, LOC104827676, LOC104827680, LOC104827689, LOC104827697, LOC104827699, LOC104827705, LOC104827710, LOC104827749, LOC104827762,
TRNAA-CGC, TRNAD-GUC, TRNAH-GUG, TRNAL-AAG, TRNAL-CAG, TRNAP-CGG, TRNAQ-CUG, TRNAR-UCU, TRNAS-AGA, TRNAT-UGU, TRNAV-CAC, TRNAV-UAC
